Lysine biosynthesis in Fervidibacillus albus MEBiC13591

Genome GCF_026547225.1 (Bacilli); 10 of 12 orthologous groups present.

- MetL1, Aspartate kinase (COG0527; EC 2.7.2.4): OE104_RS02395 (WP_275417998.1, 410 aa), OE104_RS05470 (WP_275418567.1, 424 aa)
  L-aspartate + ATP = 4-phospho-L-aspartate + ADP
- Asd, Aspartate-semialdehyde dehydrogenase (COG0136; EC 1.2.1.11): OE104_RS05465 (WP_275418566.1, 346 aa)
  L-aspartate 4-semialdehyde + phosphate + NADP(+) = 4-phospho-L-aspartate + NADPH + H(+)
- DapA, 4-hydroxy-tetrahydrodipicolinate synthase (COG0329; EC 4.3.3.7): OE104_RS05475 (WP_275418568.1, 292 aa), OE104_RS06425 (WP_275418757.1, 309 aa)
  L-aspartate 4-semialdehyde + pyruvate = (2S,4S)-4-hydroxy-2,3,4,5-tetrahydrodipicolinate + H2O + H(+)
- DapB, 4-hydroxy-tetrahydrodipicolinate reductase (COG0289; EC 1.17.1.8): OE104_RS04445 (WP_275418370.1, 267 aa)
  (1) (S)-2,3,4,5-tetrahydrodipicolinate + NAD(+) + H2O = (2S,4S)-4-hydroxy-2,3,4,5-tetrahydrodipicolinate + NADH + H(+). (2) (S)-2,3,4,5-tetrahydrodipicolinate + NADP(+) + H2O = (2S,4S)-4-hydroxy-2,3,4,5-tetrahydrodipicolinate + NADPH + H(+)
- DapD, Tetrahydrodipicolinate N-succinyltransferase (COG2171; EC 2.3.1.117): OE104_RS07400 (WP_275419106.1, 236 aa)
  (S)-2,3,4,5-tetrahydrodipicolinate + succinyl-CoA + H2O = (S)-2-succinylamino-6-oxoheptanedioate + CoA
- AbgB, N-acetyldiaminopimelate deacetylase (COG1473; EC 3.5.1.47): OE104_RS00285 (WP_275417638.1, 477 aa), OE104_RS00295 (WP_275417640.1, 429 aa), OE104_RS07395 (WP_275418938.1, 380 aa), OE104_RS08650 (WP_275416490.1, 401 aa), OE104_RS10500 (WP_275416808.1, 393 aa)
  N-acetyl-(2S,6S)-2,6-diaminopimelate + H2O = (2S,6S)-2,6-diaminopimelate + acetate
- DapF, Diaminopimelate epimerase (COG0253; EC 5.1.1.7): OE104_RS07025 (WP_275418865.1, 325 aa)
  (2S,6S)-2,6-diaminopimelate = meso-2,6-diaminopimelate
- LysA, Diaminopimelate decarboxylase (COG0019; EC 4.1.1.20): OE104_RS04090 (WP_275418303.1, 438 aa)
  meso-2,6-diaminopimelate + H(+) = L-lysine + CO2
- Lys2b, 2-aminoadipate reductase (COG3320; EC 1.2.1.31): OE104_RS02755 (WP_275418062.1, 2252 aa), OE104_RS03955 (WP_275419056.1, 297 aa)
  (1) (S)-2-amino-6-oxohexanoate + NADP(+) + H2O = L-2-aminoadipate + NADPH + 2 H(+). (2) (S)-2-amino-6-oxohexanoate + NAD(+) + H2O = L-2-aminoadipate + NADH + 2 H(+)
- Saccharopine reductase, EC 1.5.1.10 (COG1748): OE104_RS06080 (WP_275418688.1, 385 aa)
Not found in this genome: ARO8 (COG1167), LysX (COG0189)
